Pathway: Protein export - Bartonella elizabethae
KEGG pathway bez03060
Organism: Bartonella elizabethae (Prokaryotes > Bacteria > Alphaproteobacteria > Bartonella)
Genes are placed on KEGG's reference pathway by orthology. The organism may not use every step.
Class: Genetic Information Processing > Folding, sorting and degradation

[Genes]
secY (NCTC12898_00939): preprotein translocase subunit SecY [K03076]
secE (NCTC12898_00830): Preprotein translocase subunit secE [K03073]
secG (NCTC12898_00503): Preprotein translocase band 1 subunit [K03075]
secDF (NCTC12898_00985): bifunctional preprotein translocase subunit SecD/SecF [K12257]
yajC (NCTC12898_00498): preprotein translocase subunit YajC [K03210]
yidC (NCTC12898_01111): Oxa1Ec [K03217]
secA (NCTC12898_00090): preprotein translocase subunit SecA [K03070; EC 7.4.2.8]
secB (NCTC12898_01717): Protein-export protein SecB [K03071]
ffh (NCTC12898_01552): p48 [K03106; EC 3.6.5.4]
ftsY (NCTC12898_01611): Cell division protein FtsY [K03110]
NCTC12898_00492: twin arginine translocase protein A [K03116]
NCTC12898_00493: sec-independent translocase [K03117]
tatC (NCTC12898_00494): Sec-independent protein translocase protein TatC [K03118]
lepB (NCTC12898_00444): Signal peptidase I [K03100; EC 3.4.21.89]
lspA (NCTC12898_01629): Lipoprotein signal peptidase [K03101; EC 3.4.23.36]
